A KEGG organism pathway
Organism: Archaeon GW2011_AR20 (Prokaryotes > Archaea > unclassified Archaea)
Derived from the reference map by orthology, which does not show that the pathway is active here.
Only part of this genome's gene assignments is listed here.

Reactions:
N-(5'-Phospho-D-1'-ribulosylformimino)-5-amino-1-(5''-phospho-D-ribosyl)-4-imidazolecarboxamide => D-erythro-1-(Imidazol-4-yl)glycerol 3-phosphate. N-(5'-Phospho-D-1'-ribulosylformimino)-5-amino-1-(5''-phospho-D-ribosyl)-4-imidazolecarboxamide + L-Glutamine <=> D-erythro-1-(Imidazol-4-yl)glycerol 3-phosphate + 1-(5'-Phosphoribosyl)-5-amino-4-imidazolecarboxamide + L-Glutamate (R04558, EC 4.3.2.10). Catalysed by imidazole glycerol-phosphate synthase subunit HisF: QT11_C0001G0517; imidazole glycerol-phosphate synthase subunit HisH: QT11_C0001G0516.

This pathway is Histidine metabolism - Archaeon GW2011_AR20.
KEGG pathway arg00340
Class: Metabolism > Amino acid metabolism
